Organism: Camelina sativa

Inferred computationally, by protein orthology, from the curated rice pathway; names of forms and residue numbers follow that pathway's proteins.

Steps, following the curated links (steps without a link are placed after those that make their inputs):

Step 1. Methionine adenosyltransferase
Reaction: L-Met + ATP + H2O -> AdoMet + Pi + PPi
Takes place in: cytosol
Catalysed by: S-adenosylmethionine synthetases, methionine adenosyltransferase activity (EC 2.5.1.6)
Where:
  L-Met = L-methionine zwitterion
  AdoMet = S-adenosyl-L-methionine zwitterion
  S-adenosylmethionine synthetases = any of Homologues of S-adenosylmethionine synthetase (LOC_OS05G04510.1), Homologues of S-adenosylmethionine synthetase 2 (LOC_OS07G29440.1)
  Homologues of S-adenosylmethionine synthetase (LOC_OS05G04510.1) = any of Csa03g002530, LOC104737604, LOC104707924, Csa02g004970, Csa17g001280, Csa14g002550
  Homologues of S-adenosylmethionine synthetase 2 (LOC_OS07G29440.1) = any of LOC104783296, LOC104784593, LOC104793691
Follows, from another pathway: 5-methyltetrahydropteroyltriglutamate--homocysteine S-methyltransferase
Leads to: step 2

Step 2. 1-aminocyclopropane-1-carboxylate synthase
Reaction: AdoMet -> 5'-methylthioadenosine + 1-aminocyclopropane-1-carboxylate
Takes place in: cytosol
Catalysed by: aminocyclopropane carboxylate synthetase, 1-aminocyclopropane-1-carboxylate synthase activity (EC 4.4.1.14)
Where:
  5'-methylthioadenosine = 5'-S-methyl-5'-thioadenosine
  1-aminocyclopropane-1-carboxylate = 1-aminocyclopropanecarboxylic acid
  aminocyclopropane carboxylate synthetase = any of Homologues of aminocyclopropane carboxylate synthase (LOC_OS04G48850.1), Homologues of aminocyclopropane carboxylase synthase (LOC_OS01G09700.1), Homologues of aminocyclopropane carboxylase synthase (LOC_OS03G51740.1)
  Homologues of aminocyclopropane carboxylate synthase (LOC_OS04G48850.1) = any of LOC104758959, LOC104738648, LOC104754295, LOC104788442, Csa07g004520, LOC104749193, LOC104699746
  Homologues of aminocyclopropane carboxylase synthase (LOC_OS01G09700.1) = any of LOC104730789, LOC104722336, Csa10g016710
  Homologues of aminocyclopropane carboxylase synthase (LOC_OS03G51740.1) = any of LOC104729387, LOC104791197, LOC104722199, LOC104762767, Csa09g052390, Csa13g040340, LOC104780793, LOC104716344, LOC104707149, LOC104727242, Csa11g003760, Csa02g074860
Leads to: step 3
Leads on, in another pathway, to: 1-aminocyclopropane-1-carboxylate oxidase

Step 3. Methylthioadenosine nucleosidase
Reaction: 5'-methylthioadenosine + H2O -> 5-methylthioribose + Ade
Takes place in: cytosol
Catalysed by: Homologues of MTA/SAH nucleosidase (LOC_OS06G02220.1), methylthioadenosine nucleosidase activity (EC 3.2.2.16)
Where:
  5-methylthioribose = S-methyl-5-thio-D-ribose
  Ade = adenine
  Homologues of MTA/SAH nucleosidase (LOC_OS06G02220.1) = any of Csa12g001600, LOC104716161, Csa11g007050, Csa12g008770, LOC104720792, Csa10g007310, Csa11g007090, Csa11g007070

Step 4. 5-methylthioribose-1-phosphate isomerase
Reaction: 5-methylthioribose-1-phosphate -> 5-methylthioribulose-1-phosphate
Takes place in: cytosol
Catalysed by: Homologues of methylthioribose-1-phosphate isomerase (LOC_OS11G11050.1), S-methyl-5-thioribose-1-phosphate isomerase activity (EC 5.3.1.23)
Where:
  5-methylthioribose-1-phosphate = S-methyl-5-thio-alpha-D-ribose 1-phosphate
  5-methylthioribulose-1-phosphate = S-methyl-5-thio-D-ribulose 1-phosphate
  Homologues of methylthioribose-1-phosphate isomerase (LOC_OS11G11050.1) = any of LOC104747206, LOC104766565, LOC104699113

Members (42): Csa02g004970, Csa02g074860, Csa03g002530, Csa07g004520, Csa09g052390, Csa10g007310, Csa10g016710, Csa11g003760, Csa11g007050, Csa11g007070, Csa11g007090, Csa12g001600, Csa12g008770, Csa13g040340, Csa14g002550, Csa17g001280, LOC104699113, LOC104699746, LOC104707149, LOC104707924, LOC104716161, LOC104716344, LOC104720792, LOC104722199, LOC104722336, LOC104727242, LOC104729387, LOC104730789, LOC104737604, LOC104738648, LOC104747206, LOC104749193, LOC104754295, LOC104758959, LOC104762767, LOC104766565, LOC104780793, LOC104783296, LOC104784593, LOC104788442, LOC104791197, LOC104793691

Name of the pathway: Methionine salvage pathway
Plant Reactome R-CST-1119624; GO: L-methionine salvage (GO:0071267)

Parent pathway: Amino acid metabolism